L-threonine biosynthesis in Cellulomonas persica

Class: Amino-acid biosynthesis. Proteins placed by automatic annotation (unreviewed entries).

Sub-pathway: L-threonine from L-aspartate
Step 1 of 5: aspartate kinase (EC 2.7.2.4). Genes: CPE01_21530 (A0A510UZB7)
  L-aspartate + ATP = 4-phospho-L-aspartate + ADP [RHEA:23776]
Step 2 of 5: aspartate-semialdehyde dehydrogenase (EC 1.2.1.11). Genes: asd (CPE01_21540, A0A510UY53)
  L-aspartate 4-semialdehyde + phosphate + NADP(+) = 4-phospho-L-aspartate + NADPH + H(+) [RHEA:24284]
Step 3 of 5: homoserine dehydrogenase (EC 1.1.1.3). Genes: CPE01_16630 (A0A510UXX2)
  L-homoserine + NAD(+) = L-aspartate 4-semialdehyde + NADH + H(+) [RHEA:15757]
  L-homoserine + NADP(+) = L-aspartate 4-semialdehyde + NADPH + H(+) [RHEA:15761]
Step 4 of 5: homoserine kinase (EC 2.7.1.39). Genes: thrB (CPE01_16610, A0A510UTH4)
  L-homoserine + ATP = O-phospho-L-homoserine + ADP + H(+) [RHEA:13985]
Step 5 of 5: threonine synthase (EC 4.2.3.1). Genes: CPE01_16620 (A0A510UTN9)
  O-phospho-L-homoserine + H2O = L-threonine + phosphate [RHEA:10840]
